# beta-Lactam resistance - Leptothermofonsia sichuanensis
KEGG pathway lsk01501
Organism: Leptothermofonsia sichuanensis (Prokaryotes > Bacteria > Cyanobacteriota > Leptothermofonsia)
Genes are placed on KEGG's reference pathway by orthology. The organism may not use every step.
Class: Human Diseases > Drug resistance: antimicrobial

The beta-lactam antibiotics are the most widely used group of antibiotics, which exert their effect by interfering with the structural crosslinking of peptidoglycans in bacterial cell walls. Over the past decades, a rapid increase in the number of beta-lactam-resistant clinical isolates is observed. Bacterial resistance to beta-lactam antibiotics can be achieved by any of the following strategies: producing inactivating enzymes called beta-lactamases, altering the beta-lactam targets of penicillin-binding proteins (PBPs), reducing transport of beta-lactams into the periplasmic space via changes in porins, and using the mechanisms for exclusion of beta-lactams by way of efflux pumps. Resistance may result from intrinsic properties of organisms, through gene mutations, and through plasmid- and transposon-specified genes.

## Interactions and regulation (reference wiring, genes placed by orthology)
- J5X98_18510 [penP] inhibits beta-Lactam antibiotics.
- beta-Lactam antibiotics inhibits J5X98_15780 [mrcA], mrdA and J5X98_18805 [ftsI].
- beta-Lactam antibiotics indirectly activates J5X98_14095 [ampG].

## Genes
- J5X98_14095: AmpG family muropeptide MFS transporter [K08218]
- J5X98_18510: serine hydrolase [K17836; EC 3.5.2.6]
- J5X98_15780: penicillin-binding protein 1A [K05366; EC 2.4.99.28, 3.4.16.4]
- mrdA (J5X98_05285): penicillin-binding protein 2 [K05515; EC 3.4.16.4]
- J5X98_18805: penicillin-binding protein 2 [K03587; EC 3.4.16.4]
